Complex: Predicted complex HOXB5-HOXC4-SRC
Organism: Homo sapiens
Complex Portal accession: CPX-14119

Components:
- HOXC4 (Homeobox protein Hox-C4, UniProt P09017)
- HOXB5 (Homeobox protein Hox-B5, UniProt P09067)
- SRC (Proto-oncogene tyrosine-protein kinase Src, UniProt P12931)

hu.MAP: huMAP3_08677.1
Evidence: machine learning method evidence used in automatic assertion (ECO:0008004)